Tetrahydrofolate interconversion in Vulcaniibacterium tengchongense

Class: One-carbon metabolism. Proteins placed by automatic annotation (unreviewed entries).

Member: glycine hydroxymethyltransferase (EC 2.1.2.1). Genes: glyA (EDC50_1366, A0A3N4V987)
  (6R)-5,10-methylene-5,6,7,8-tetrahydrofolate + glycine + H2O = (6S)-5,6,7,8-tetrahydrofolate + L-serine [RHEA:15481]
Member: methylenetetrahydrofolate reductase (NADH) (EC 1.5.1.54); methylenetetrahydrofolate reductase [NAD(P)H] (EC 1.5.1.20). Genes: EDC50_0077 (A0A3N4W4B4)
  (6S)-5-methyl-5,6,7,8-tetrahydrofolate + NAD(+) = (6R)-5,10-methylene-5,6,7,8-tetrahydrofolate + NADH + H(+) [RHEA:19821]
Member: methenyltetrahydrofolate cyclohydrolase (EC 3.5.4.9); methylenetetrahydrofolate dehydrogenase (NADP(+)) (EC 1.5.1.5). Genes: folD (EDC50_0892, A0A3N4VJT9)
  (6R)-5,10-methenyltetrahydrofolate + H2O = (6R)-10-formyltetrahydrofolate + H(+) [RHEA:23700]
  (6R)-5,10-methylene-5,6,7,8-tetrahydrofolate + NADP(+) = (6R)-5,10-methenyltetrahydrofolate + NADPH [RHEA:22812]
